DNA replication in Schaalia canis

Class: Genetic information processing. Proteins placed by automatic annotation (unreviewed entries).

Member: ribonucleoside-diphosphate reductase (EC 1.17.4.1). Genes: nrdF (EII11_08240, A0A3P1SCT0), nrdE (EII11_08235, A0A3P1SDN6), nrdF (EII11_03945, A0A3P1SG43), nrdE (EII11_03845, A0A3P1SG62)
  a 2'-deoxyribonucleoside 5'-diphosphate + [thioredoxin]-disulfide + H2O = a ribonucleoside 5'-diphosphate + [thioredoxin]-dithiol [RHEA:23252]
